Lipoprotein biosynthesis (diacylglyceryl transfer) in Romboutsia ilealis

Class: Protein modification. Proteins placed by automatic annotation (unreviewed entries).

Member: phosphatidylglycerol--prolipoprotein diacylglyceryl transferase (EC 2.5.1.145). Genes: lgt (CRIB_2007, A0A1V1I2X2)
  L-cysteinyl-[prolipoprotein] + a 1,2-diacyl-sn-glycero-3-phospho-(1'-sn-glycerol) = an S-1,2-diacyl-sn-glyceryl-L-cysteinyl-[prolipoprotein] + sn-glycerol 1-phosphate + H(+) [RHEA:56712]
